Pseudohalocynthiibacter aestuariivivens RR4-35

Carbohydrate-active enzymes of this genome, by CAZy family (locus or protein name [GenBank protein]).
Taxonomy ID: 1591409
Lineage: cellular organisms; Bacteria; Pseudomonadati; Pseudomonadota; Alphaproteobacteria; Rhodobacterales; Paracoccaceae; Pseudohalocynthiibacter
Glycoside Hydrolases (GH) in 18 proteins; GlycosylTransferases (GT) in 34 proteins; Carbohydrate Esterases (CE) in 3 proteins; Carbohydrate-Binding Modules (CBM) in 4 proteins

GH3
  G5B38_03800 (NagZ) [QIE44718.1]
GH23
  G5B38_06990 [QIE45289.1]
  G5B38_21095 [QIE48166.1]
  G5B38_19960 [QIE47895.1]
  G5B38_19935 [QIE47945.1]
  G5B38_20385 [QIE47988.1]
  G5B38_01755 [QIE47387.1]
  G5B38_21075 [QIE48101.1]
  G5B38_08725 [QIE45600.1]
  G5B38_07750 [QIE45421.1]
  G5B38_20410 [QIE48049.1]
  G5B38_02330 [QIE47396.1]
GH33
  G5B38_15590 (fragment) [QIE46829.1]
GH102
  G5B38_11875 [QIE46165.1]
GH103
  G5B38_07890 [QIE45447.1]
  G5B38_16165 [QIE46930.1]
GH108
  G5B38_00720 [QIE44168.1]
GHnc
  G5B38_08890 [QIE45632.1]
GT2
  G5B38_02985 [QIE44577.1]
  G5B38_06850 [QIE45263.1]
  G5B38_07495 [QIE45377.1]
  G5B38_03010 [QIE44581.1]
  G5B38_12145 [QIE46215.1]
  G5B38_09585 [QIE45753.1]
GT4
  G5B38_02980 [QIE44576.1]
  G5B38_00340 [QIE44098.1]
  G5B38_07705 [QIE45413.1]
  G5B38_12140 [QIE46214.1]
  G5B38_12155 [QIE46217.1]
  G5B38_12150 [QIE46216.1]
GT11
  G5B38_07640 [QIE47488.1]
GT14
  G5B38_13765 [QIE46502.1]
  G5B38_11225 [QIE46047.1]
GT19
  G5B38_01825 (LpxB) [QIE44372.1]
GT25
  G5B38_07635 [QIE45400.1]
GT26
  G5B38_03025 [QIE44584.1]
GT28
  G5B38_17805 [QIE47232.1]
GT30
  G5B38_00345 [QIE44099.1]
  G5B38_12990 [QIE46365.1]
GT32
  G5B38_11015 [QIE47528.1]
GT51
  G5B38_04070 [QIE44769.1]
  G5B38_11320 (PbpC) [QIE46064.1]
  G5B38_12730 (MtgA) [QIE46320.1]
  G5B38_14565 [QIE46649.1]
GT81
  G5B38_07555 (fragment) [QIE45386.1]
GT107+GT107
  G5B38_06275 [QIE45165.1]
GT119
  G5B38_13630 (RodA) [QIE46477.1]
  G5B38_17800 (FtsW) [QIE47231.1]
GTnc
  G5B38_11215 [QIE47533.1]
  G5B38_11025 [QIE47529.1]
  G5B38_11220 [QIE47534.1]
  G5B38_10385 [QIE45903.1]
CE1
  G5B38_19860 [QIE47880.1]
CE4
  G5B38_05540 (PuuE) [QIE45035.1]
CE11
  G5B38_17850 [QIE47240.1]
CBM50
  G5B38_05620 (LysM) [QIE45050.1]
  G5B38_05125 [QIE47440.1]
  G5B38_15090 [QIE46741.1]
CBM50+CBM50
  G5B38_02855 [QIE44552.1]